Activation of NIMA Kinases NEK9, NEK6, NEK7

Organism: Gallus gallus
Source: Reactome R-GGA-2980767

Inferred computationally, by protein orthology, from the curated human pathway; names of forms and residue numbers follow that pathway's proteins.

Evidence (PubMed): 12840024, 12101123, 19941817, 21642957

Parent pathway: Nuclear Envelope Breakdown

Steps in order:

Reaction 1: CDK1:CCNB phosphorylates NEK9
Equation: 6 ATP + p-T333-NEK9 => 6 ADP + p-3S,T-NEK9
Takes place in: cytosol
Catalyst: CCNB2:p-T161-CDK1, cyclin-dependent protein serine/threonine kinase activity (EC 2.7.11.22)
Where:
  p-T333-NEK9 = complex of 2 phospho-NEK9 {O-phospho-L-threonine at 333}
  p-3S,T-NEK9 = complex of 2 phospho-NEK9 {O-phospho-L-serine at 29, O-phospho-L-threonine at 333, O-phospho-L-serine at 750, O-phospho-L-serine at 869}
  CCNB2:p-T161-CDK1 = complex of p-T161-CDK1, CCNB2
  p-T161-CDK1: with O-phospho-L-threonine at 161
Evidence (PubMed): 12101123, 16079175, 21642957
Followed by: step 2

Reaction 2: PLK1 phosphorylates NEK9
Equation: 2 ATP + p-3S,T-NEK9 => 2 ADP + p-3S,2T-NEK9
Takes place in: cytosol
Catalyst: phospho-PLK1, protein serine/threonine kinase activity (EC 2.7.11.-)
Where:
  p-3S,2T-NEK9 = complex of 2 phospho-NEK9 {O-phospho-L-serine at 29, O-phospho-L-threonine at 210, O-phospho-L-threonine at 333, O-phospho-L-serine at 750, O-phospho-L-serine at 869}
  phospho-PLK1: with O-phospho-L-threonine at 210
Evidence (PubMed): 16079175, 21642957
Follows, from another pathway: PLK1 phosphorylates BORA (in Regulation of PLK1 Activity at G2/M Transition)
Followed by: step 3

Reaction 3: NEK9 binds NEK6/NEK7 in the cytosol
Equation: NEK6/NEK7 + p-3S,2T-NEK9 => p-3S,2T-NEK9:NEK6/NEK7
Takes place in: cytosol
Where:
  NEK6/NEK7 = any of NEK6, NEK7
  p-3S,2T-NEK9:NEK6/NEK7 = complex of NEK6/NEK7, p-3S,2T-NEK9
Evidence (PubMed): 12840024, 12101123
Followed by: step 4

Reaction 4: NEK9 phosphorylates NEK6/NEK7
Equation: ATP + p-3S,2T-NEK9:NEK6/NEK7 => ADP + p-3S,2T-NEK9: p-S206-NEK6/ p-S195-NEK7
Takes place in: cytosol
Catalyst: p-3S,2T-NEK9:NEK6/NEK7, protein serine/threonine kinase activity (active unit: p-3S,2T-NEK9) (EC 2.7.11.-)
Where:
  p-3S,2T-NEK9: p-S206-NEK6/ p-S195-NEK7 = complex of p-S206-NEK6/p-S195-NEK7, p-3S,2T-NEK9
  p-S206-NEK6/p-S195-NEK7 = any of p-S206-NEK6, p-S195-NEK7
  p-S206-NEK6: with O-phospho-L-serine at 206
  p-S195-NEK7: with O-phospho-L-serine at 195
Evidence (PubMed): 12840024, 19941817
Leads on, in another pathway, to: NEK6/NEK7 phosphorylates NUP98 (in Nuclear Pore Complex (NPC) Disassembly); NEK6 and NEK7 phosphorylate EML4 (in EML4 and NUDC in mitotic spindle formation)

Participating genes (6): CCNB2, CDK1, NEK6, NEK7, NEK9, PLK1